Organism: Cryptosporangium arvum DSM 44712. Proteins placed by automatic annotation (unreviewed entries).

Sub-pathway: D-xylulose 5-phosphate from L-arabinose (bacterial route)
Step 1 of 3: L-arabinose isomerase (EC 5.3.1.4). Genes: araA (CryarDRAFT_2579, A0A010YML5)
  beta-L-arabinopyranose = L-ribulose [RHEA:14821]

Pathway: L-arabinose degradation via L-ribulose (carbohydrate degradation) in Cryptosporangium arvum DSM 44712.
